Tetrahydrofolate biosynthesis in Winogradskyella sediminis

Class: Cofactor biosynthesis. Proteins placed by automatic annotation (unreviewed entries).

Sub-pathway: 2-amino-4-hydroxy-6-hydroxymethyl-7,8-dihydropteridine diphosphate from 7,8-dihydroneopterin triphosphate
Step 3 of 4: dihydroneopterin aldolase (EC 4.1.2.25). Genes: SAMN04489797_1555 (A0A1H1S0W9)
  7,8-dihydroneopterin = 6-hydroxymethyl-7,8-dihydropterin + glycolaldehyde [RHEA:10540]

Sub-pathway: 7,8-dihydrofolate from 2-amino-4-hydroxy-6-hydroxymethyl-7,8-dihydropteridine diphosphate and 4-aminobenzoate
Step 1 of 2: dihydropteroate synthase (EC 2.5.1.15). Genes: SAMN04489797_0801 (A0A1H1P8H4)
  (7,8-dihydropterin-6-yl)methyl diphosphate + 4-aminobenzoate = 7,8-dihydropteroate + diphosphate [RHEA:19949]

Not placed at a step:
Other members. Genes: SAMN04489797_2030 (A0A1H1TUA8), SAMN04489797_2073 (A0A1H1TXQ4)
